One subsystem of EMBL GEMs Corynebacterium ciconiae DSM 44920, a genome-scale metabolic model of Corynebacterium ciconiae DSM 44920: 10 reactions and 8 genes.
The model file names no subsystems; reactions are grouped by the subsystem or pathway that their identifiers have in BiGG, VMH, KEGG or MetaCyc, so a group may be only a fragment of its pathway.

- Cys-Gly + H2O -> L-Cysteine + Glycine in the cytosol. Alanyl aminopeptidase (cys-gly) (EC 3.4.13.18), encoded by WP_018020343.1 or WP_026161312.1.
- O-Acetyl-L-serine + Reduced thioredoxin + Thiosulfate <-> Acetate + L-Cysteine + H+ + Sulfite + Oxidized thioredoxin in the cytosol. Cysteine synthase  Thiosulfate (EC 2.5.1.47, 2.5.1.49, 4.2.99.8), encoded by WP_018020446.1.
- 2-Oxoglutarate + L-Cysteine <-> L-Glutamate + Mercaptopyruvate in the cytosol. Cysteine transaminase (EC 2.6.1.3), encoded by WP_018020228.1.
- H2O + Adenosine 3',5'-bisphosphate -> AMP + Phosphate in the cytosol. 3',5'-bisphosphate nucleotidase (EC 3.1.3.7), encoded by WP_018019308.1.
- ATP + GTP + H2O + Sulfate -> Adenosine 5'-phosphosulfate + GDP + Phosphate + Diphosphate in the cytosol. Sulfate adenyltransferase (EC 2.7.7.4), encoded by WP_018018650.1.
- Adenosine 5'-phosphosulfate + ATP -> ADP + H+ + 3'-Phosphoadenylyl sulfate in the cytosol. Adenylyl-sulfate kinase (EC 2.7.1.25), no gene assigned.
- Acetyl-CoA + L-Serine <-> O-Acetyl-L-serine + Coenzyme A in the cytosol. Serine O-acetyltransferase (EC 2.3.1.30), encoded by WP_018020447.1.
- O-Acetyl-L-serine + Hydrogen sulfide -> Acetate + L-Cysteine + H+ in the cytosol. Cysteine synthase (EC 2.5.1.65), encoded by WP_018020446.1 or WP_083878218.1.
- O-Acetyl-L-serine + Hydrogen sulfide -> Acetate + L-Cysteine in the cytosol. Cysteine synthase (EC 2.5.1.47, 2.5.1.65), encoded by WP_018020446.1.
- O-Acetyl-L-serine + Thiosulfate -> Acetate + S-Sulfo-L-cysteine in the cytosol. O-acetyl-L-serine sulfhydrylase (EC 2.5.1.47), encoded by WP_018020446.1.

Subsystem: Cysteine Metabolism